Cell wall organisation > cell wall proteins > hydroxyproline-rich glycoprotein activities > arabinogalactan-protein activities
Phyllostachys edulis, MapMan bin assignment (PLAZA 5.0)

Identifier: 21.4.1.1
Parent bin: Cell wall organisation > cell wall proteins > hydroxyproline-rich glycoprotein activities
Child terms with annotated genes: Cell wall organisation > cell wall proteins > hydroxyproline-rich glycoprotein activities > arabinogalactan-protein activities > classical arabinogalactan protein (2); Cell wall organisation > cell wall proteins > hydroxyproline-rich glycoprotein activities > arabinogalactan-protein activities > Fasciclin-type arabinogalactan protein (FLA) (36); Cell wall organisation > cell wall proteins > hydroxyproline-rich glycoprotein activities > arabinogalactan-protein activities > Xylogen-type arabinogalactan protein (XYP/XYLP) (20); Cell wall organisation > cell wall proteins > hydroxyproline-rich glycoprotein activities > arabinogalactan-protein activities > arabinogalactan protein glycosylation (16)

Cell wall organisation > cell wall proteins > hydroxyproline-rich glycoprotein activities > arabinogalactan-protein activities > classical arabinogalactan protein (2):
- PH02Gene08401
- PH02Gene08904

Cell wall organisation > cell wall proteins > hydroxyproline-rich glycoprotein activities > arabinogalactan-protein activities > Fasciclin-type arabinogalactan protein (FLA) (36):
PH02Gene01365 PH02Gene44669 PH02Gene04017 PH02Gene00589 PH02Gene21545 PH02Gene42855 PH02Gene17681 PH02Gene22503 PH02Gene40552 PH02Gene50585 PH02Gene05963 PH02Gene04985 PH02Gene27151 PH02Gene50043 PH02Gene25833 PH02Gene16443 PH02Gene04258 PH02Gene07528 PH02Gene15190 PH02Gene15579 PH02Gene32613 PH02Gene16327 PH02Gene16326 PH02Gene01930 PH02Gene04259
PH02Gene06688 PH02Gene20494 PH02Gene01244 PH02Gene08147 PH02Gene18743 PH02Gene39867 PH02Gene37552 PH02Gene29932 PH02Gene23882 PH02Gene12804 PH02Gene44294

Cell wall organisation > cell wall proteins > hydroxyproline-rich glycoprotein activities > arabinogalactan-protein activities > Xylogen-type arabinogalactan protein (XYP/XYLP) (20):
PH02Gene02404, PH02Gene03738, PH02Gene04488, PH02Gene05438, PH02Gene05569, PH02Gene06714, PH02Gene06716, PH02Gene08743, PH02Gene08747, PH02Gene11876, PH02Gene12170, PH02Gene12175, PH02Gene15937, PH02Gene18127, PH02Gene21938, PH02Gene23061, PH02Gene33534, PH02Gene40668, PH02Gene43077, PH02Gene48453

Cell wall organisation > cell wall proteins > hydroxyproline-rich glycoprotein activities > arabinogalactan-protein activities > arabinogalactan protein glycosylation (16):
- PH02Gene15775
- PH02Gene36190
- PH02Gene27643
- PH02Gene07598
- PH02Gene15721
- PH02Gene10132
- PH02Gene09890
- PH02Gene45831
- PH02Gene11925
- PH02Gene19343
- PH02Gene24529
- PH02Gene11652
- PH02Gene36188
- PH02Gene46534
- PH02Gene19581
- PH02Gene21944
